Organism: Rattus norvegicus (translated from human by orthology)
Evidence: text mining, prediction, high-throughput screens or automatic expansion of pathway diagrams; not curated as such by hand

Text-mined or predicted regulation:
1. A0A8I5ZMQ8 regulates transcription of [this gene product] [PAZAR, DoRothEA confidence D; PMID 20219941]
2. Ets1 regulates transcription of [this gene product] [PAZAR, DoRothEA confidence D; PMID 20019798]
3. Gata2 (Endothelial transcription factor GATA-2) regulates transcription of [this gene product] [PAZAR, DoRothEA confidence D; PMID 21808000]
4. Hnf4a regulates transcription of [this gene product] [PAZAR, DoRothEA confidence D; PMID 21646355]
5. Transcription factors without a cited paper, each regulates transcription of [this gene product]: A0A8I5ZJF5, Creb3l1, Srebf1, Thap1, Zfp318, Zhx2, Zkscan1 [ReMap, DoRothEA confidence D]; Egr1, Esr1, Fos, Tfap2c, Zfp263 [PAZAR, DoRothEA confidence D]; Irf1 [ENCODE-proximal, HOCOMOCO, JASPAR, ReMap, DoRothEA confidence C]; Irf2 [HOCOMOCO, JASPAR, ReMap, DoRothEA confidence C]

Target: A6IUW5
Identifier: A6IUW5